DNA replication in Didymella exigua CBS 183.55

Class: Genetic information processing. Proteins placed by automatic annotation (unreviewed entries).

Member: ribonucleoside-diphosphate reductase (EC 1.17.4.1). Genes: M421DRAFT_423097 (A0A6A5RCX2)
  a 2'-deoxyribonucleoside 5'-diphosphate + [thioredoxin]-disulfide + H2O = a ribonucleoside 5'-diphosphate + [thioredoxin]-dithiol [RHEA:23252]
